Organism: Ixodes holocyclus. Proteins placed by automatic annotation (unreviewed entries).

Member: cytochrome-c oxidase (EC 7.1.1.9). Genes: COX1 (F8R819), COI (Q76LP8), Q8HKB8, A0A649YCK5, A0A649YD11
  4 Fe(II)-[cytochrome c] + O2 + 8 H(+)(in) = 4 Fe(III)-[cytochrome c] + 2 H2O + 4 H(+)(out) [RHEA:11436]

Pathway: oxidative phosphorylation (energy metabolism) in Ixodes holocyclus.
